BIK: predicted functional interactions
Reactome functional interaction network. Organism: Homo sapiens.

- BIK has a predicted functional interaction (classifier score) with BCL2L2 (0.89), HRK (0.89), MCL1 (0.89).